Citrate cycle (TCA cycle) - Polyodon spathula (Mississippi paddlefish)
KEGG pathway pspa00020
Organism: Polyodon spathula (Mississippi paddlefish) (Eukaryotes > Animals > Fishes > other Actinopterygii)
Derived from the reference map by orthology, which does not show that the pathway is active here.
Class: Metabolism > Carbohydrate metabolism

The citrate cycle (TCA cycle, Krebs cycle) is an important aerobic pathway for the final steps of the oxidation of carbohydrates and fatty acids. The cycle starts with acetyl-CoA, the activated form of acetate, derived from glycolysis and pyruvate oxidation for carbohydrates and from beta oxidation of fatty acids. The two-carbon acetyl group in acetyl-CoA is transferred to the four-carbon compound of oxaloacetate to form the six-carbon compound of citrate. In a series of reactions two carbons in citrate are oxidized to CO2 and the reaction pathway supplies NADH for use in the oxidative phosphorylation and other metabolic processes. The pathway also supplies important precursor metabolites including 2-oxoglutarate. At the end of the cycle the remaining four-carbon part is transformed back to oxaloacetate. According to the genome sequence data, many organisms seem to lack genes for the full cycle, but contain genes for specific segments.

Citrate cycle (TCA cycle, Krebs cycle) (module M00009, complete in this genome):
(1) Acetyl-CoA + Oxaloacetate <=> Citrate. Citrate + CoA <=> Acetyl-CoA + H2O + Oxaloacetate (R00351, EC 2.3.3.1). Catalysed by citrate synthase: cs (121308838).
(2) Citrate <=> Isocitrate. Citrate <=> cis-Aconitate + H2O (R01325, EC 4.2.1.3). Catalysed by aconitate hydratase: aco2 (121309313), aco1 (121321697). Then: Isocitrate <=> cis-Aconitate + H2O (R01900, EC 4.2.1.3). Catalysed by aconitate hydratase: aco2, aco1. Alternatively: Citrate <=> Isocitrate (R01324, EC 4.2.1.3). Catalysed by aconitate hydratase: aco2, aco1.
(3) Isocitrate => 2-Oxoglutarate. Isocitrate + NADP+ <=> Oxalosuccinate + NADPH + H+ (R01899, EC 1.1.1.42). Catalysed by isocitrate dehydrogenase: 121294761, 121299083, 121322476, 121323231. Then: Oxalosuccinate <=> 2-Oxoglutarate + CO2 (R00268, EC 1.1.1.42). Catalysed by isocitrate dehydrogenase: 121294761, 121299083, 121322476, 121323231. Alternatively: Isocitrate + NADP+ <=> 2-Oxoglutarate + CO2 + NADPH + H+ (R00267, EC 1.1.1.42). Catalysed by isocitrate dehydrogenase: 121294761, 121299083, 121322476, 121323231. Alternatively: Isocitrate + NAD+ <=> 2-Oxoglutarate + CO2 + NADH + H+ (R00709, EC 1.1.1.41). Catalysed by isocitrate dehydrogenase (NAD+): 121294783, 121299326, 121304240, 121305501, 121307190, 121321099, 121329224.
(4) 2-Oxoglutarate + Enzyme N6-(lipoyl)lysine => [Dihydrolipoyllysine-residue succinyltransferase] S-succinyldihydrolipoyllysine. 2-Oxoglutarate + Thiamin diphosphate <=> 3-Carboxy-1-hydroxypropyl-ThPP + CO2 (R00621, EC 1.2.4.2). Catalysed by 2-oxoglutarate dehydrogenase E1 component: 121302215, 121303098, ogdhl (121321433). Then: 3-Carboxy-1-hydroxypropyl-ThPP + Enzyme N6-(lipoyl)lysine <=> [Dihydrolipoyllysine-residue succinyltransferase] S-succinyldihydrolipoyllysine + Thiamin diphosphate (R03316, EC 1.2.4.2). Catalysed by 2-oxoglutarate dehydrogenase E1 component: 121302215, 121303098, ogdhl. Alternatively: 2-Oxoglutarate + Enzyme N6-(lipoyl)lysine <=> [Dihydrolipoyllysine-residue succinyltransferase] S-succinyldihydrolipoyllysine + CO2 (R01700, EC 1.2.4.2). Catalysed by 2-oxoglutarate dehydrogenase E1 component: 121302215, 121303098, ogdhl.
(5) [Dihydrolipoyllysine-residue succinyltransferase] S-succinyldihydrolipoyllysine <=> Succinyl-CoA + Enzyme N6-(dihydrolipoyl)lysine. Succinyl-CoA + Enzyme N6-(dihydrolipoyl)lysine <=> CoA + [Dihydrolipoyllysine-residue succinyltransferase] S-succinyldihydrolipoyllysine (R02570, EC 2.3.1.61). Catalysed by 2-oxoglutarate dehydrogenase E2 component (dihydrolipoamide succinyltransferase): 121329849.
(6) Enzyme N6-(dihydrolipoyl)lysine <=> Enzyme N6-(lipoyl)lysine. Enzyme N6-(dihydrolipoyl)lysine + NAD+ <=> Enzyme N6-(lipoyl)lysine + NADH + H+ (R07618, EC 1.8.1.4). Catalysed by dihydrolipoyl dehydrogenase: 121318328, 121319774.
(7) Succinyl-CoA <=> Succinate. GTP + Succinate + CoA <=> GDP + Orthophosphate + Succinyl-CoA (R00432, EC 6.2.1.4). Catalysed by succinyl-CoA synthetase alpha subunit: 121298653, 121331177; succinyl-CoA synthetase beta subunit: 121298436, 121320552, 121327861, 121329082. Alternatively: ITP + Succinate + CoA <=> IDP + Orthophosphate + Succinyl-CoA (R00727, EC 6.2.1.4). Catalysed by succinyl-CoA synthetase alpha subunit: 121298653, 121331177; succinyl-CoA synthetase beta subunit: 121298436, 121320552, 121327861, 121329082.
(8) Succinate <=> Fumarate. Quinone + Succinate <=> Hydroquinone + Fumarate (R02164, EC 1.3.5.1). Catalysed by succinate dehydrogenase (ubiquinone) flavoprotein subunit: sdha (121313303); succinate dehydrogenase (ubiquinone) iron-sulfur subunit: 121328240, 121328249; succinate dehydrogenase (ubiquinone) cytochrome b560 subunit: sdhc (121302207); succinate dehydrogenase (ubiquinone) membrane anchor subunit: 121309416.
(9) Fumarate <=> (S)-Malate. (S)-Malate <=> Fumarate + H2O (R01082, EC 4.2.1.2). Catalysed by fumarate hydratase, class II: 121315662, 121316733.
(10) (S)-Malate <=> Oxaloacetate. (S)-Malate + NAD+ <=> Oxaloacetate + NADH + H+ (R00342, EC 1.1.1.37). Catalysed by malate dehydrogenase: 121316133, 121317257; malate dehydrogenase: mdh2 (121305094).

Pyruvate oxidation, pyruvate => acetyl-CoA (module M00307, complete in this genome):
(1) Pyruvate + Thiamin diphosphate => 2-(alpha-Hydroxyethyl)thiamine diphosphate. Pyruvate + Thiamin diphosphate <=> 2-(alpha-Hydroxyethyl)thiamine diphosphate + CO2 (R00014, EC 1.2.4.1). Catalysed by pyruvate dehydrogenase E1 component subunit alpha: 121302735; pyruvate dehydrogenase E1 component subunit beta: 121298340, 121329097.
(2) 2-(alpha-Hydroxyethyl)thiamine diphosphate + Enzyme N6-(lipoyl)lysine <=> [Dihydrolipoyllysine-residue acetyltransferase] S-acetyldihydrolipoyllysine + Thiamin diphosphate (R03270, EC 1.2.4.1). Catalysed by pyruvate dehydrogenase E1 component subunit alpha: 121302735; pyruvate dehydrogenase E1 component subunit beta: 121298340, 121329097.
(3) [Dihydrolipoyllysine-residue acetyltransferase] S-acetyldihydrolipoyllysine <=> Acetyl-CoA + Enzyme N6-(dihydrolipoyl)lysine. Acetyl-CoA + Enzyme N6-(dihydrolipoyl)lysine <=> CoA + [Dihydrolipoyllysine-residue acetyltransferase] S-acetyldihydrolipoyllysine (R02569, EC 2.3.1.12). Catalysed by pyruvate dehydrogenase E2 component (dihydrolipoyllysine-residue acetyltransferase): dlat (121304058).
  Alternative to steps 1-3: Pyruvate => Acetyl-CoA. Pyruvate + CoA + NAD+ <=> Acetyl-CoA + CO2 + NADH + H+ (R00209, EC 1.2.1.104). Catalysed by pyruvate dehydrogenase E1 component subunit alpha: 121302735; pyruvate dehydrogenase E1 component subunit beta: 121298340, 121329097; dihydrolipoyl dehydrogenase: 121318328, 121319774; pyruvate dehydrogenase E2 component (dihydrolipoyllysine-residue acetyltransferase): dlat.
(4) Enzyme N6-(dihydrolipoyl)lysine <=> Enzyme N6-(lipoyl)lysine. Reaction R07618 (121318328, 121319774), as in step 6 of module M00009.

Further reactions:
  Acetyl-CoA + Oxaloacetate <=> Citrate. ATP + Citrate + CoA <=> ADP + Orthophosphate + Acetyl-CoA + Oxaloacetate (R00352, EC 2.3.3.8). Catalysed by ATP citrate (pro-S)-lyase: 121301860, 121324381.
  Oxaloacetate => Phosphoenolpyruvate. GTP + Oxaloacetate <=> GDP + Phosphoenolpyruvate + CO2 (R00431, EC 4.1.1.32). Catalysed by phosphoenolpyruvate carboxykinase (GTP): 121298464, pck2 (121305155), 121319441.
  Oxaloacetate => Phosphoenolpyruvate. ITP + Oxaloacetate <=> IDP + Phosphoenolpyruvate + CO2 (R00726, EC 4.1.1.32). Catalysed by phosphoenolpyruvate carboxykinase (GTP): 121298464, pck2, 121319441.
  Pyruvate => Oxaloacetate. ATP + Pyruvate + HCO3- <=> ADP + Orthophosphate + Oxaloacetate (R00344, EC 6.4.1.1). Catalysed by pyruvate carboxylase: 121310097.

Compounds on the reference map, across all species:
Pyruvate; Acetyl-CoA; 2-Oxoglutarate; Oxaloacetate; Succinate; Thiamin diphosphate; Phosphoenolpyruvate; Succinyl-CoA; Fumarate; (S)-Malate; Citrate; Isocitrate; cis-Aconitate; 2-(alpha-Hydroxyethyl)thiamine diphosphate; Oxalosuccinate; 3-Carboxy-1-hydroxypropyl-ThPP; Enzyme N6-(lipoyl)lysine; Enzyme N6-(dihydrolipoyl)lysine; [Dihydrolipoyllysine-residue succinyltransferase] S-succinyldihydrolipoyllysine; [Dihydrolipoyllysine-residue acetyltransferase] S-acetyldihydrolipoyllysine

Modules complete in this genome:
  Citrate cycle, first carbon oxidation, oxaloacetate => 2-oxoglutarate (M00010)
  Citrate cycle, second carbon oxidation, 2-oxoglutarate => oxaloacetate (M00011)
  Gluconeogenesis, oxaloacetate => fructose-6P (M00003)
  Citrate cycle (TCA cycle, Krebs cycle) (M00009)
  Pyruvate oxidation, pyruvate => acetyl-CoA (M00307)

Related pathways:
  Glycolysis / Gluconeogenesis; Ascorbate and aldarate metabolism; Fatty acid biosynthesis; Fatty acid elongation; Fatty acid degradation; Oxidative phosphorylation; Arginine biosynthesis; Alanine, aspartate and glutamate metabolism; Valine, leucine and isoleucine degradation; Tyrosine metabolism; D-Amino acid metabolism; Glyoxylate and dicarboxylate metabolism
